Carbohydrate-active enzymes of one genome, by CAZy family (locus or protein name [GenBank protein]).
GlycosylTransferases (GT) in 2 proteins

GT2
  MBOVPG45_0064 [ADR24687.1]
  MBOVPG45_0329 [ADR24777.1]

The entry described above is Mycoplasmopsis bovis PG45.